One subsystem of EMBL GEMs Streptacidiphilus oryzae TH49, a genome-scale metabolic model of Streptacidiphilus oryzae TH49: 16 reactions and 20 genes.
The model file names no subsystems; reactions are grouped by the subsystem or pathway that their identifiers have in BiGG, VMH, KEGG or MetaCyc, so a group may be only a fragment of its pathway.

1. Allantoate amidinohydrolase  reversible, EC 3.5.3.4
   Allantoate + H2O <=> (-)-Ureidoglycolate + Urea  (cytosol)
   Genes: WP_051940370.1 or WP_084704228.1

2. Phosphoribosylpyrophosphate synthetase, EC 2.7.6.1
   ATP + Alpha-D-Ribose 5-phosphate <=> AMP + H+ + 5-Phospho-alpha-D-ribose 1-diphosphate  (cytosol)
   Genes: WP_037579967.1

3. ATP phosphoribosyltransferase, EC 2.4.2.17
   ATP + 5-Phospho-alpha-D-ribose 1-diphosphate => Diphosphate + 1-(5-Phosphoribosyl)-ATP  (cytosol)
   Genes: WP_037570707.1

4. Phosphoribosyl-ATP pyrophosphatase, EC 3.6.1.31
   H2O + 1-(5-Phosphoribosyl)-ATP => H+ + Diphosphate + 1-(5-Phosphoribosyl)-AMP  (cytosol)
   Genes: WP_037570710.1

5. Phosphoribosyl-AMP cyclohydrolase, EC 3.5.4.19
   H2O + 1-(5-Phosphoribosyl)-AMP => 1-(5-Phosphoribosyl)-5-[(5-phosphoribosylamino)methylideneamino]imidazole-4-carboxamide  (cytosol)
   Genes: WP_037577422.1

6. 1-(5-phosphoribosyl)-5-[(5-phosphoribosylamino)methylideneamino)imidazole-4-carboxamide isomerase, EC 5.3.1.16
   1-(5-Phosphoribosyl)-5-[(5-phosphoribosylamino)methylideneamino]imidazole-4-carboxamide <=> 5-[(5-phospho-1-deoxyribulos-1-ylamino)methylideneamino]-1-(5-phosphoribosyl)imidazole-4-carboxamide  (cytosol)
   Genes: WP_037577401.1

7. Imidazole-glycerol-3-phosphate synthase, EC 4.1.3.-
   L-Glutamine + 5-[(5-phospho-1-deoxyribulos-1-ylamino)methylideneamino]-1-(5-phosphoribosyl)imidazole-4-carboxamide => 5-Amino-1-(5-Phospho-D-ribosyl)imidazole-4-carboxamide + D-erythro-1-(Imidazol-4-yl)glycerol 3-phosphate + L-Glutamate + H+  (cytosol)
   Genes: WP_037577407.1

8. Imidazoleglycerol-phosphate dehydratase, EC 4.2.1.19
   D-erythro-1-(Imidazol-4-yl)glycerol 3-phosphate => H2O + 3-(Imidazol-4-yl)-2-oxopropyl phosphate  (cytosol)
   Genes: WP_037581589.1

9. Histidinol-phosphate transaminase, EC 2.6.1.9
   L-Glutamate + 3-(Imidazol-4-yl)-2-oxopropyl phosphate => 2-Oxoglutarate + L-Histidinol phosphate  (cytosol)
   Genes: WP_037577396.1 or WP_037580293.1 or WP_084703987.1

10. Histidinol-phosphatase, EC 3.1.3.15
   H2O + L-Histidinol phosphate => L-Histidinol + Phosphate  (cytosol)
   Genes: WP_037571962.1

11. Histidinol dehydrogenase, EC 1.1.1.23
   H2O + L-Histidinol + 2 NAD+ => 3 H+ + L-Histidine + 2 NADH  (cytosol)
   Genes: WP_037576905.1 or WP_037581586.1

12. Histidase r, EC 4.3.1.3
   L-Histidine => Ammonium + Urocanate  (cytosol)
   Genes: WP_037568623.1 or WP_037578973.1

13. Urocanase, EC 4.2.1.49
   H2O + Urocanate => 4-Imidazolone-5-propanoate  (cytosol)
   Genes: WP_037575664.1

14. Imidazolonepropionase, EC 3.5.2.7
   H2O + 4-Imidazolone-5-propanoate => H+ + N-Formimidoyl-L-glutamate  (cytosol)
   Genes: WP_037575668.1

15. FORGLUIH, EC 3.5.3.13
   2 H+ + H2O + N-Formimidoyl-L-glutamate => Ammonia + N-Formyl-L-glutamate  (cytosol)
   Genes: WP_037575666.1

16. N-Formyl-L-glutamate amidohydrolase, EC 3.5.1.68
   H2O + N-Formyl-L-glutamate => Formate + L-Glutamate + 2 H+  (cytosol)

Genes: WP_051940370.1, WP_084704228.1, WP_037570707.1, WP_037575666.1, WP_037568623.1, WP_037578973.1, WP_037576905.1, WP_037581586.1, WP_037571962.1, WP_037577396.1, WP_037580293.1, WP_084703987.1, WP_037577407.1, WP_037581589.1, WP_037575668.1, WP_037577422.1, WP_037570710.1, WP_037577401.1, WP_037579967.1, WP_037575664.1

Subsystem: Histidine metabolism